Prephenate biosynthesis in Massilia oculi

Class: Metabolic intermediate biosynthesis. Proteins placed by automatic annotation (unreviewed entries).

Sub-pathway: prephenate from chorismate
Step 1 of 1: chorismate mutase (EC 5.4.99.5); prephenate dehydratase (EC 4.2.1.51). Genes: DIR46_06170 (A0A2S2DG42)
  chorismate = prephenate [RHEA:13897]
  prephenate + H(+) = 3-phenylpyruvate + CO2 + H2O [RHEA:21648]
